FMN biosynthesis in Melampsora larici-populina 98AG31

Class: Cofactor biosynthesis. Proteins placed by automatic annotation (unreviewed entries).

Other members. Genes: MELLADRAFT_102002 (F4R5N1)
